A KEGG organism pathway
Organism: Corynebacterium kalinowskii (Prokaryotes > Bacteria > Actinomycetota > Corynebacterium)
The steps and any description are KEGG's general ones. This genome's genes are matched to them by orthology.

Reaction sequence 1
(1) D-Glucose 1-phosphate => dTDP-glucose. dTTP + D-Glucose 1-phosphate <=> Diphosphate + dTDP-glucose (R02328, EC 2.7.7.24). Catalysed by glucose-1-phosphate thymidylyltransferase: rmlA (CKALI_10415).
(2) dTDP-glucose => dTDP-4-oxo-6-deoxy-D-glucose. dTDP-glucose <=> dTDP-4-oxo-6-deoxy-D-glucose + H2O (R06513, EC 4.2.1.46). Catalysed by dTDP-glucose 4,6-dehydratase: rmlB (CKALI_10425).
(3) dTDP-4-oxo-6-deoxy-D-glucose <=> dTDP-4-dehydro-beta-L-rhamnose (R06514, EC 5.1.3.13). Catalysed by dTDP-4-dehydrorhamnose 3,5-epimerase: rmlC (CKALI_10420).
(4) dTDP-4-dehydro-beta-L-rhamnose => dTDP-L-rhamnose. dTDP-L-rhamnose + NADP+ <=> dTDP-4-dehydro-beta-L-rhamnose + NADPH + H+ (R02777, EC 1.1.1.133). Catalysed by dTDP-4-dehydrorhamnose reductase: rmlD (CKALI_09220).

Name of this pathway: Polyketide sugar unit biosynthesis - Corynebacterium kalinowskii
KEGG pathway ckw00523
Class: Metabolism > Metabolism of terpenoids and polyketides

Modules complete in this genome
  dTDP-L-Rha biosynthesis, Glc-1P => dTDP-L-Rha (M00793)
